A KEGG organism pathway
Organism: Lysobacter helvus (Prokaryotes > Bacteria > other Gammaproteobacteria > Lysobacter)
Projected from a reference pathway through KEGG orthologs, so not all of it need apply to this organism.

Reactions
L-Tyrosine => L-Tyrosyl-tRNA(Tyr). ATP + L-Tyrosine + tRNA(Tyr) <=> AMP + Diphosphate + L-Tyrosyl-tRNA(Tyr) (R02918, EC 6.1.1.1). Catalysed by tyrosyl-tRNA synthetase: tyrS (LYSHEL_14100).
L-Alanine => L-Alanyl-tRNA. ATP + L-Alanine + tRNA(Ala) <=> AMP + Diphosphate + L-Alanyl-tRNA (R03038, EC 6.1.1.7). Catalysed by alanyl-tRNA synthetase: alaS (LYSHEL_23720).
L-Arginine => L-Arginyl-tRNA(Arg). ATP + L-Arginine + tRNA(Arg) <=> AMP + Diphosphate + L-Arginyl-tRNA(Arg) (R03646, EC 6.1.1.19). Catalysed by arginyl-tRNA synthetase: argS (LYSHEL_13970).
L-Asparagine => L-Asparaginyl-tRNA(Asn). ATP + L-Asparagine + tRNA(Asn) <=> AMP + Diphosphate + L-Asparaginyl-tRNA(Asn) (R03648, EC 6.1.1.22). Catalysed by asparaginyl-tRNA synthetase: asnS (LYSHEL_29930).
L-Cysteine => L-Cysteinyl-tRNA(Cys). ATP + L-Cysteine + tRNA(Cys) <=> AMP + Diphosphate + L-Cysteinyl-tRNA(Cys) (R03650, EC 6.1.1.16). Catalysed by cysteinyl-tRNA synthetase: cysS (LYSHEL_01280).
L-Glutamine => Glutaminyl-tRNA. ATP + L-Glutamine + tRNA(Gln) <=> AMP + Diphosphate + Glutaminyl-tRNA (R03652, EC 6.1.1.18). Catalysed by glutaminyl-tRNA synthetase: glnS (LYSHEL_05670).
Glycine => Glycyl-tRNA(Gly). ATP + Glycine + tRNA(Gly) <=> AMP + Diphosphate + Glycyl-tRNA(Gly) (R03654, EC 6.1.1.14). Catalysed by glycyl-tRNA synthetase alpha chain: glyQ (LYSHEL_12140); glycyl-tRNA synthetase beta chain: glyS (LYSHEL_12150).
L-Histidine => L-Histidyl-tRNA(His). ATP + L-Histidine + tRNA(His) <=> AMP + Diphosphate + L-Histidyl-tRNA(His) (R03655, EC 6.1.1.21). Catalysed by histidyl-tRNA synthetase: hisS (LYSHEL_01120).
L-Isoleucine => L-Isoleucyl-tRNA(Ile). ATP + L-Isoleucine + tRNA(Ile) <=> AMP + Diphosphate + L-Isoleucyl-tRNA(Ile) (R03656, EC 6.1.1.5). Catalysed by isoleucyl-tRNA synthetase: ileS (LYSHEL_23300).
L-Leucine => L-Leucyl-tRNA. ATP + L-Leucine + tRNA(Leu) <=> AMP + Diphosphate + L-Leucyl-tRNA (R03657, EC 6.1.1.4). Catalysed by leucyl-tRNA synthetase: leuS (LYSHEL_20930).
L-Lysine => L-Lysyl-tRNA. ATP + L-Lysine + tRNA(Lys) <=> AMP + Diphosphate + L-Lysyl-tRNA (R03658, EC 6.1.1.6). Catalysed by lysyl-tRNA synthetase, class II: lysS_1 (LYSHEL_28770).
L-Methionine => L-Methionyl-tRNA. ATP + L-Methionine + tRNA(Met) <=> AMP + Diphosphate + L-Methionyl-tRNA (R03659, EC 6.1.1.10). Catalysed by methionyl-tRNA synthetase: metG (LYSHEL_24000).
L-Methionyl-tRNA + 10-Formyltetrahydrofolate <=> Tetrahydrofolate + N-Formylmethionyl-tRNA (R03940, EC 2.1.2.9). Catalysed by methionyl-tRNA formyltransferase: fmt (LYSHEL_10580).
L-Phenylalanine => L-Phenylalanyl-tRNA(Phe). ATP + L-Phenylalanine + tRNA(Phe) <=> AMP + Diphosphate + L-Phenylalanyl-tRNA(Phe) (R03660, EC 6.1.1.20). Catalysed by phenylalanyl-tRNA synthetase alpha chain: pheS (LYSHEL_20160); phenylalanyl-tRNA synthetase beta chain: pheT (LYSHEL_20170).
L-Proline => L-Prolyl-tRNA(Pro). ATP + L-Proline + tRNA(Pro) <=> AMP + Diphosphate + L-Prolyl-tRNA(Pro) (R03661, EC 6.1.1.15). Catalysed by prolyl-tRNA synthetase: proS (LYSHEL_08540).
L-Serine => L-Seryl-tRNA(Ser). ATP + L-Serine + tRNA(Ser) <=> AMP + Diphosphate + L-Seryl-tRNA(Ser) (R03662, EC 6.1.1.11). Catalysed by seryl-tRNA synthetase: serS (LYSHEL_27520).
L-Threonine => L-Threonyl-tRNA(Thr). ATP + L-Threonine + tRNA(Thr) <=> AMP + Diphosphate + L-Threonyl-tRNA(Thr) (R03663, EC 6.1.1.3). Catalysed by threonyl-tRNA synthetase: thrS (LYSHEL_20120).
L-Tryptophan => L-Tryptophanyl-tRNA(Trp). ATP + L-Tryptophan + tRNA(Trp) <=> AMP + Diphosphate + L-Tryptophanyl-tRNA(Trp) (R03664, EC 6.1.1.2). Catalysed by tryptophanyl-tRNA synthetase: trpS (LYSHEL_09370).
L-Valine => L-Valyl-tRNA(Val). ATP + L-Valine + tRNA(Val) <=> AMP + Diphosphate + L-Valyl-tRNA(Val) (R03665, EC 6.1.1.9). Catalysed by valyl-tRNA synthetase: valS (LYSHEL_08460).
L-Aspartate => L-Aspartyl-tRNA(Asp). tRNA(Asp) + L-Aspartate + ATP <=> L-Aspartyl-tRNA(Asp) + Diphosphate + AMP (R05577, EC 6.1.1.12). Catalysed by aspartyl-tRNA synthetase: aspS (LYSHEL_07470).
L-Glutamate => L-Glutamyl-tRNA(Glu). tRNA(Glu) + L-Glutamate + ATP <=> L-Glutamyl-tRNA(Glu) + Diphosphate + AMP (R05578, EC 6.1.1.17). Catalysed by glutamyl-tRNA synthetase: gltX (LYSHEL_04410).
L-Serine => L-Seryl-tRNA(Sec). ATP + L-Serine + tRNA(Sec) <=> AMP + Diphosphate + L-Seryl-tRNA(Sec) (R08218, EC 6.1.1.11). Catalysed by seryl-tRNA synthetase: serS.

Other genes on the map
LYSHEL_t00250: tRNA-Ala [K14218]
LYSHEL_t00280: tRNA-Ala [K14218]
LYSHEL_t00520: tRNA-Ala [K14218]
LYSHEL_t00020: tRNA-Ala [K14218]
LYSHEL_t00400: tRNA-Arg [K14219]
LYSHEL_t00230: tRNA-Arg [K14219]
LYSHEL_t00100: tRNA-Arg [K14219]
LYSHEL_t00410: tRNA-Arg [K14219]
LYSHEL_t00320: tRNA-Asn [K14220]
LYSHEL_t00050: tRNA-Asp [K14221]
LYSHEL_t00470: tRNA-Cys [K14222]
LYSHEL_t00190: tRNA-Gln [K14223]
LYSHEL_t00170: tRNA-Gln [K14223]
LYSHEL_t00510: tRNA-Glu [K14224]
LYSHEL_t00420: tRNA-Glu [K14224]
LYSHEL_t00460: tRNA-Gly [K14225]
LYSHEL_t00300: tRNA-Gly [K14225]
LYSHEL_t00150: tRNA-Gly [K14225]
LYSHEL_t00090: tRNA-His [K14226]
LYSHEL_t00260: tRNA-Ile [K14227]
LYSHEL_t00290: tRNA-Ile [K14227]
LYSHEL_t00360: tRNA-Leu [K14228]
LYSHEL_t00440: tRNA-Leu [K14228]
LYSHEL_t00480: tRNA-Leu [K14228]
LYSHEL_t00070: tRNA-Leu [K14228]
LYSHEL_t00540: tRNA-Leu [K14228]
LYSHEL_t00180: tRNA-Lys [K14229]
LYSHEL_t00080: tRNA-Lys [K14229]
LYSHEL_t00270: tRNA-Met [K14230]
LYSHEL_t00450: tRNA-Met [K14230]
LYSHEL_t00210: tRNA-Met [K14230]
LYSHEL_t00350: tRNA-Phe [K14231]
LYSHEL_t00010: tRNA-Pro [K14232]
LYSHEL_t00110: tRNA-Pro [K14232]
LYSHEL_t00340: tRNA-Pro [K14232]
LYSHEL_t00040: tRNA-Ser [K14233]
LYSHEL_t00390: tRNA-Ser [K14233]
LYSHEL_t00030: tRNA-Ser [K14233]
LYSHEL_t00500: tRNA-Ser [K14233]
LYSHEL_t00140: tRNA-Thr [K14234]
LYSHEL_t00200: tRNA-Thr [K14234]
LYSHEL_t00380: tRNA-Thr [K14234]
LYSHEL_t00130: tRNA-Trp [K14235]
LYSHEL_t00160: tRNA-Tyr [K14236]
LYSHEL_t00060: tRNA-Val [K14237]
LYSHEL_t00490: tRNA-Val [K14237]
LYSHEL_t00330: tRNA-Val [K14237]

The pathway described above: Aminoacyl-tRNA biosynthesis - Lysobacter helvus
KEGG pathway lhx00970
Class: Genetic Information Processing > Translation
